FMN biosynthesis in Panaeolus cyanescens

Class: Cofactor biosynthesis. Proteins placed by automatic annotation (unreviewed entries).

Other members. Genes: CVT24_001656 (A0A409VT11)
